A KEGG organism pathway
Organism: Macrosteles quadrilineatus (aster leafhopper) (Eukaryotes > Animals > Insects > other Insecta)
Projected from a reference pathway through KEGG orthologs, so not all of it need apply to this organism.

Genes:
  129000281: lysosome-associated membrane glycoprotein 1-like [K06528]
  zip (129001485): myosin heavy chain, non-muscle isoform X1 [K10352]

The pathway described above: Virion - Lassa virus and SFTS virus - Macrosteles quadrilineatus (aster leafhopper)
KEGG pathway mqu03273
Class: Genetic Information Processing > Information processing in viruses
